IMP biosynthesis via de novo pathway in Paracoccus laeviglucosivorans

Class: Purine metabolism. Proteins placed by automatic annotation (unreviewed entries).

Sub-pathway: IMP from 5-formamido-1-(5-phospho-D-ribosyl)imidazole-4-carboxamide
Step 1 of 1: IMP cyclohydrolase (EC 3.5.4.10); phosphoribosylaminoimidazolecarboxamide formyltransferase (EC 2.1.2.3). Genes: purH (SAMN06265221_10822, A0A521DHN6)
  IMP + H2O = 5-formamido-1-(5-phospho-D-ribosyl)imidazole-4-carboxamide [RHEA:18445]
  (6R)-10-formyltetrahydrofolate + 5-amino-1-(5-phospho-beta-D-ribosyl)imidazole-4-carboxamide = 5-formamido-1-(5-phospho-D-ribosyl)imidazole-4-carboxamide + (6S)-5,6,7,8-tetrahydrofolate [RHEA:22192]

Sub-pathway: N(1)-(5-phospho-D-ribosyl)glycinamide from 5-phospho-alpha-D-ribose 1-diphosphate
Step 1 of 2: amidophosphoribosyltransferase (EC 2.4.2.14). Genes: purF (SAMN06265221_103333, A0A521C1A6)
  5-phospho-beta-D-ribosylamine + L-glutamate + diphosphate = 5-phospho-alpha-D-ribose 1-diphosphate + L-glutamine + H2O [RHEA:14905]
Step 2 of 2: phosphoribosylamine--glycine ligase (EC 6.3.4.13). Genes: purD (SAMN06265221_10323, A0A521BPA4)
  5-phospho-beta-D-ribosylamine + glycine + ATP = N(1)-(5-phospho-beta-D-ribosyl)glycinamide + ADP + phosphate + H(+) [RHEA:17453]

Sub-pathway: N(2)-formyl-N(1)-(5-phospho-D-ribosyl)glycinamide from N(1)-(5-phospho-D-ribosyl)glycinamide (10-formyl THF route)
Step 1 of 1: phosphoribosylglycinamide formyltransferase 1 (EC 2.1.2.2). Genes: purN (SAMN06265221_103344, A0A521C3A0)
  N(1)-(5-phospho-beta-D-ribosyl)glycinamide + (6R)-10-formyltetrahydrofolate = N(2)-formyl-N(1)-(5-phospho-beta-D-ribosyl)glycinamide + (6S)-5,6,7,8-tetrahydrofolate + H(+) [RHEA:15053]

Sub-pathway: 5-amino-1-(5-phospho-D-ribosyl)imidazole from N(2)-formyl-N(1)-(5-phospho-D-ribosyl)glycinamide
Step 1 of 2: phosphoribosylformylglycinamidine synthase (EC 6.3.5.3). Genes: purL (SAMN06265221_10450, A0A521C7A7), purS (SAMN06265221_104311, A0A521CH59)
  N(2)-formyl-N(1)-(5-phospho-beta-D-ribosyl)glycinamide + L-glutamine + ATP + H2O = 2-formamido-N(1)-(5-O-phospho-beta-D-ribosyl)acetamidine + L-glutamate + ADP + phosphate + H(+) [RHEA:17129]
Step 1 of 2: phosphoribosylformylglycinamidine synthase (EC 6.3.5.3); glutaminase (EC 3.5.1.2). Genes: purQ (SAMN06265221_1119, A0A521E2H2)
  N(2)-formyl-N(1)-(5-phospho-beta-D-ribosyl)glycinamide + L-glutamine + ATP + H2O = 2-formamido-N(1)-(5-O-phospho-beta-D-ribosyl)acetamidine + L-glutamate + ADP + phosphate + H(+) [RHEA:17129]
  L-glutamine + H2O = L-glutamate + NH4(+) [RHEA:15889]
Step 2 of 2: phosphoribosylformylglycinamidine cyclo-ligase (EC 6.3.3.1). Genes: purM (SAMN06265221_103345, A0A521C1Y6)
  2-formamido-N(1)-(5-O-phospho-beta-D-ribosyl)acetamidine + ATP = 5-amino-1-(5-phospho-beta-D-ribosyl)imidazole + ADP + phosphate + H(+) [RHEA:23032]

Sub-pathway: 5-amino-1-(5-phospho-D-ribosyl)imidazole-4-carboxylate from 5-amino-1-(5-phospho-D-ribosyl)imidazole (N5-CAIR route)
Step 1 of 2: 5-(carboxyamino)imidazole ribonucleotide synthase (EC 6.3.4.18). Genes: purK (SAMN06265221_10156, A0A521ACW6)
  5-amino-1-(5-phospho-beta-D-ribosyl)imidazole + hydrogencarbonate + ATP = 5-carboxyamino-1-(5-phospho-D-ribosyl)imidazole + ADP + phosphate + 2 H(+) [RHEA:19317]
Step 2 of 2: 5-(carboxyamino)imidazole ribonucleotide mutase (EC 5.4.99.18). Genes: purE (SAMN06265221_10157, A0A521AD02)
  5-carboxyamino-1-(5-phospho-D-ribosyl)imidazole + H(+) = 5-amino-1-(5-phospho-D-ribosyl)imidazole-4-carboxylate [RHEA:13193]

Sub-pathway: 5-amino-1-(5-phospho-D-ribosyl)imidazole-4-carboxamide from 5-amino-1-(5-phospho-D-ribosyl)imidazole-4-carboxylate
Step 1 of 2: phosphoribosylaminoimidazolesuccinocarboxamide synthase (EC 6.3.2.6). Genes: purC (SAMN06265221_104312, A0A521CH74)
  5-amino-1-(5-phospho-D-ribosyl)imidazole-4-carboxylate + L-aspartate + ATP = (2S)-2-[5-amino-1-(5-phospho-beta-D-ribosyl)imidazole-4-carboxamido]succinate + ADP + phosphate + 2 H(+) [RHEA:22628]
Step 2 of 2: adenylosuccinate lyase (EC 4.3.2.2). Genes: SAMN06265221_104230 (A0A521CDZ3)
  (2S)-2-[5-amino-1-(5-phospho-beta-D-ribosyl)imidazole-4-carboxamido]succinate = 5-amino-1-(5-phospho-beta-D-ribosyl)imidazole-4-carboxamide + fumarate [RHEA:23920]
  N(6)-(1,2-dicarboxyethyl)-AMP = fumarate + AMP [RHEA:16853]
